Glyoxylate and dicarboxylate metabolism in Cyanobium gracile PCC 6307
Subsystem of EMBL GEMs Cyanobium gracile PCC 6307, a genome-scale metabolic model of Cyanobium gracile PCC 6307. It holds 3 reactions and 6 genes.
The model file names no subsystems; reactions are grouped by the subsystem or pathway that their identifiers have in BiGG, VMH, KEGG or MetaCyc, so a group may be only a fragment of its pathway.

reaction | equation | compartment | EC | gene rule | PMID
Glycolate oxidase | Glycolate + O2 → Glyoxylate + Hydrogen peroxide | cytosol | 1.1.3.15 | (WP_015108969.1 and WP_015109720.1 and WP_015109722.1) or (WP_015109720.1 and WP_015109722.1 and WP_083891348.1) | -
Serine-glyoxilate aminotransferase | Glyoxylate + L-Serine ⇌ Glycine + Hydroxypyruvate | cytosol | 2.6.1.45 | WP_015109864.1 | -
Glycine oxidase | Glycine + H2O + O2 → Glyoxylate + Hydrogen peroxide + Ammonium | cytosol | 1.4.3.19, 1.4.3.3 | WP_083891386.1 | -